DNA replication in Photorhabdus hindustanensis

Class: Genetic information processing. Proteins placed by automatic annotation (unreviewed entries).

Member: ribonucleoside-diphosphate reductase (EC 1.17.4.1). Genes: nrdF (C6H66_15805, A0A2S8PYR4), C6H66_15810 (A0A2S8PYT9), C6H66_08890 (A0A2S8Q3M0)
  a 2'-deoxyribonucleoside 5'-diphosphate + [thioredoxin]-disulfide + H2O = a ribonucleoside 5'-diphosphate + [thioredoxin]-dithiol [RHEA:23252]
Other members. Genes: C6H66_08885 (A0A0A0CQU3)
